A KEGG organism pathway
Organism: Bombus vancouverensis nearcticus (Eukaryotes > Animals > Insects > Hymenoptera)
Genes are placed on KEGG's reference pathway by orthology. The organism may not use every step.

Reactions
1-Methylxanthine => 1-Methyluric acid. 1-Methylxanthine + H2O + Oxygen <=> 1-Methyluric acid + Hydrogen peroxide (R07942, EC 1.17.3.2). Catalysed by xanthine dehydrogenase/oxidase: 117161180, ry (117163355).
1,7-Dimethylxanthine => 1,7-Dimethyluric acid. 1,7-Dimethylxanthine + Oxygen + H2O <=> 1,7-Dimethyluric acid + Hydrogen peroxide (R07977, EC 1.17.3.2). Catalysed by xanthine dehydrogenase/oxidase: 117161180, ry.
Theobromine => 3,7-Dimethyluric acid. Theobromine + H2O + Oxygen <=> 3,7-Dimethyluric acid + Hydrogen peroxide (R07978, EC 1.17.3.2). Catalysed by xanthine dehydrogenase/oxidase: 117161180, ry.
7-Methylxanthine => 7-Methyluric acid. 7-Methylxanthine + Oxygen + H2O <=> 7-Methyluric acid + Hydrogen peroxide (R07979, EC 1.17.3.2). Catalysed by xanthine dehydrogenase/oxidase: 117161180, ry.

The pathway described above: Caffeine metabolism - Bombus vancouverensis nearcticus
KEGG pathway bvan00232
Class: Metabolism > Biosynthesis of other secondary metabolites
